Organism: Trifolium pratense
Source: MapMan bin assignment (PLAZA 5.0)

Component PnsB1/NDF1 (1):
TPR.G23084

Component PnsB2/NDF2 (1):
TPR.G5890

Component PnsB3/NDF4 (1):
TPR.G37231

Component PnsB4/NDF6 (1):
TPR.G11876

Component PnsB5/NDH18 (1):
TPR.G4008

MapMan bin: Photosynthesis > photophosphorylation > chlororespiration > NADH dehydrogenase-like (NDH) complex > subcomplex B
Identifier: 1.1.8.1.3
Parent bin: Photosynthesis > photophosphorylation > chlororespiration > NADH dehydrogenase-like (NDH) complex
Child terms with annotated genes: Photosynthesis > photophosphorylation > chlororespiration > NADH dehydrogenase-like (NDH) complex > subcomplex B > component PnsB1/NDF1 (1); Photosynthesis > photophosphorylation > chlororespiration > NADH dehydrogenase-like (NDH) complex > subcomplex B > component PnsB2/NDF2 (1); Photosynthesis > photophosphorylation > chlororespiration > NADH dehydrogenase-like (NDH) complex > subcomplex B > component PnsB3/NDF4 (1); Photosynthesis > photophosphorylation > chlororespiration > NADH dehydrogenase-like (NDH) complex > subcomplex B > component PnsB4/NDF6 (1); Photosynthesis > photophosphorylation > chlororespiration > NADH dehydrogenase-like (NDH) complex > subcomplex B > component PnsB5/NDH18 (1)
